Organism: Homo sapiens
Evidence: text mining, prediction, high-throughput screens or automatic expansion of pathway diagrams; not curated as such by hand

Text-mined or predicted regulation:
Transcription factors without a cited paper, each regulates transcription of [this gene product]: ATF3, MAX, USF1, YY1 [ENCODE-proximal]; CEBPA, CTCF, EGR1, ETS1, FOS, FOXA1, GATA3, HNF4A, MITF, PRDM14, RUNX1, STAT1, TFAP2C [PAZAR, DoRothEA confidence D]; ESR1 [ENCODE-proximal, PAZAR, ReMap, DoRothEA confidence B]; ESRRA [ReMap, DoRothEA confidence D]; SREBF1 [ENCODE-proximal, ReMap, DoRothEA confidence D]; USF2 [ENCODE-proximal, HOCOMOCO, ReMap, DoRothEA confidence C]

Target: ZBTB40
Identifier: Q9NUA8
Protein name: Zinc finger and BTB domain-containing protein 40